One subsystem of EMBL GEMs Vibrio ezurae NBRC 102218, a genome-scale metabolic model of Vibrio ezurae NBRC 102218: 16 reactions and 14 genes.
The model file names no subsystems; reactions are grouped by the subsystem or pathway that their identifiers have in BiGG, VMH, KEGG or MetaCyc, so a group may be only a fragment of its pathway.

reaction | equation | compartment | EC | gene rule | PMID
Dihydroxy-acid dehydratase (2,3-dihydroxy-3-methylbutanoate) | (R)-2,3-Dihydroxy-3-methylbutanoate -> 3-Methyl-2-oxobutanoate + H2O | cytosol | 4.2.1.9 | WP_021714816.1 | -
2-isopropylmalate synthase | 3-Methyl-2-oxobutanoate + Acetyl-CoA + H2O -> 3-Carboxy-3-hydroxy-4-methylpentanoate + CoA + H+ | cytosol | 2.3.3.13 | WP_021712457.1 | -
2-isopropylmalate hydratase | 2-Isopropylmaleate + H2O <-> 3-Carboxy-3-hydroxy-4-methylpentanoate | cytosol | 4.2.1.33 | WP_021712459.1 and WP_021712460.1 | -
Valine transaminase | 2-Oxoglutarate + L-Valine <-> 3-Methyl-2-oxobutanoate + L-Glutamate | cytosol | 2.6.1.6 | WP_021714817.1 | -
Valine-pyruvate aminotransferase | 3-Methyl-2-oxobutanoate + L-Alanine -> Pyruvate + L-Valine | cytosol | 2.6.1.66 | WP_021714785.1 | -
2-aceto-2-hydroxybutanoate synthase | 2-Oxobutanoate + H+ + Pyruvate -> (S)-2-Aceto-2-hydroxybutanoate + CO2 | cytosol | 2.2.1.6 | (WP_021712448.1 and WP_021712449.1) or (WP_021714818.1 and WP_021714819.1) | -
Ketol-acid reductoisomerase (2-Acetolactate) | (S)-2-Aceto-2-hydroxybutanoate + H+ + NADPH <-> (R)-2,3-Dihydroxy-3-methylpentanoate + NADP+ | cytosol | 1.1.1.86 | WP_021715046.1 | -
Dihydroxy-acid dehydratase (2,3-dihydroxy-3-methylpentanoate) | (R)-2,3-Dihydroxy-3-methylpentanoate -> (S)-3-Methyl-2-oxopentanoate + H2O | cytosol | 4.2.1.9 | WP_021714816.1 | -
Isoleucine transaminase | 2-Oxoglutarate + L-Isoleucine <-> (S)-3-Methyl-2-oxopentanoate + L-Glutamate | cytosol | 2.6.1.42 | WP_021714817.1 | -
Leucine transaminase (irreversible) | 4-Methyl-2-oxopentanoate + L-Glutamate -> 2-Oxoglutarate + L-Leucine | cytosol | 2.6.1.67 | WP_021714817.1 | -
Acetolactate synthase | H+ + 2 Pyruvate -> (S)-2-Acetolactate + CO2 | cytosol | 2.2.1.6 | (WP_021712448.1 and WP_021712449.1) or (WP_021714818.1 and WP_021714819.1) | -
Ketol-acid reductoisomerase (2,3-dihydroxy-3-methylbutanoate) | (R)-2,3-Dihydroxy-3-methylbutanoate + NADP+ <-> (S)-2-Acetolactate + H+ + NADPH | cytosol | 1.1.1.86 | WP_021715046.1 | -
3-isopropylmalate dehydrogenase | 3-Carboxy-2-hydroxy-4-methylpentanoate + NAD+ -> 3-Carboxy-4-methyl-2-oxopentanoate + H+ + NADH | cytosol | 1.1.1.85 | WP_021712458.1 | -
2-Oxo-4-methyl-3-carboxypentanoate decarboxylation | 3-Carboxy-4-methyl-2-oxopentanoate + H+ -> 4-Methyl-2-oxopentanoate + CO2 | cytosol | 1.1.1.85 | WP_021712458.1 (can also be spontaneous) | -
3-isopropylmalate dehydratase | 3-Carboxy-2-hydroxy-4-methylpentanoate <-> 2-Isopropylmaleate + H2O | cytosol | 4.2.1.33 | WP_021712459.1 and WP_021712460.1 | -
L-threonine deaminase | L-Threonine -> 2-Oxobutanoate + Ammonium | cytosol | 4.3.1.19 | WP_021713953.1 or WP_021714815.1 | -

Subsystem: Valine, leucine, and isoleucine metabolism